Glycine, serine, alanine, and threonine metabolism in Algoriphagus vanfongensis DSM 17529
Subsystem of EMBL GEMs Algoriphagus vanfongensis DSM 17529, a genome-scale metabolic model of Algoriphagus vanfongensis DSM 17529. It holds 3 reactions and 2 genes.
The model file names no subsystems; reactions are grouped by the subsystem or pathway that their identifiers have in BiGG, VMH, KEGG or MetaCyc, so a group may be only a fragment of its pathway.

reaction | equation | compartment | EC | gene rule | PMID
Glycine C acetyltransferase  irreversible | L-2-Amino-3-oxobutanoate + CoA → Acetyl-CoA + Glycine | cytosol | 2.3.1.37 | WP_026953756.1 | -
L-allo-Threonine Aldolase | L-Allo-threonine → Acetaldehyde + Glycine | cytosol | 4.1.2.5 | WP_026956111.1 | -
Threonine aldolase | L-Threonine → Acetaldehyde + Glycine | cytosol | 4.1.2.5 | WP_026956111.1 | -